AMP biosynthesis via de novo pathway in Canibacter oris

Class: Purine metabolism. Proteins placed by automatic annotation (unreviewed entries).

Sub-pathway: AMP from IMP
Step 1 of 2: adenylosuccinate synthase (EC 6.3.4.4). Genes: purA (F5897_001407, A0A840DGB5)
  IMP + L-aspartate + GTP = N(6)-(1,2-dicarboxyethyl)-AMP + GDP + phosphate + 2 H(+) [RHEA:15753]
Step 2 of 2: adenylosuccinate lyase (EC 4.3.2.2). Genes: F5897_000424 (A0A840DPL7)
  (2S)-2-[5-amino-1-(5-phospho-beta-D-ribosyl)imidazole-4-carboxamido]succinate = 5-amino-1-(5-phospho-beta-D-ribosyl)imidazole-4-carboxamide + fumarate [RHEA:23920]
  N(6)-(1,2-dicarboxyethyl)-AMP = fumarate + AMP [RHEA:16853]
